Protoheme biosynthesis in Hydrogenivirga caldilitoris

Class: Porphyrin-containing compound metabolism. Proteins placed by automatic annotation (unreviewed entries).

Sub-pathway: protoheme from protoporphyrin-IX
Step 1 of 1: protoporphyrin ferrochelatase (EC 4.98.1.1); coproporphyrin ferrochelatase (EC 4.99.1.9). Genes: hemH (BCF55_1362, A0A497XSD5)
  heme b + 2 H(+) = protoporphyrin IX + Fe(2+) [RHEA:22584]
  Fe-coproporphyrin III + 2 H(+) = coproporphyrin III + Fe(2+) [RHEA:49572]

Not placed at a step:
Member: coproporphyrinogen III oxidase (coproporphyrin-forming) (EC 1.3.3.15). Genes: BCF55_0202 (A0A497XSP6)
  coproporphyrinogen III + 3 O2 = coproporphyrin III + 3 H2O2 [RHEA:43436]
